# Tyrosine metabolism - Xenopus laevis (African clawed frog)
KEGG pathway xla00350
Organism: Xenopus laevis (African clawed frog) (Eukaryotes > Animals > Amphibians > Anura)
Genes are placed on KEGG's reference pathway by orthology. The organism may not use every step.
Class: Metabolism > Amino acid metabolism

Tyrosine degradation, tyrosine => homogentisate (module M00044, complete in this genome):
(1) L-Tyrosine => 3-(4-Hydroxyphenyl)pyruvate. L-Tyrosine + 2-Oxoglutarate <=> 3-(4-Hydroxyphenyl)pyruvate + L-Glutamate (R00734, EC 2.6.1.1, 2.6.1.5). Catalysed by tyrosine aminotransferase: tat.L (108714054), tat.S (443707); aspartate aminotransferase, cytoplasmic: 108697935, got1.S (380235); aspartate aminotransferase, mitochondrial: got2.S (108715465), got2.L (379947). Alternatively: L-Tyrosine + H2O + Oxygen <=> 3-(4-Hydroxyphenyl)pyruvate + Ammonia + Hydrogen peroxide (R00729, EC 1.4.3.2). Catalysed by L-amino-acid oxidase: LOC100496394.L (108696562), il4i1.L (108696644).
(2) 3-(4-Hydroxyphenyl)pyruvate => Homogentisate. 3-(4-Hydroxyphenyl)pyruvate + Oxygen <=> Homogentisate + CO2 (R02521, EC 1.13.11.27). Catalysed by 4-hydroxyphenylpyruvate dioxygenase: hpd-like.2.L (398893), hpd.L (495029).
(3) Homogentisate => 4-Maleylacetoacetate. Homogentisate + Oxygen <=> 4-Maleylacetoacetate (R02519, EC 1.13.11.5). Catalysed by homogentisate 1,2-dioxygenase: hgd.L (447328).
(4) 4-Maleylacetoacetate <=> 4-Fumarylacetoacetate (R03181, EC 5.2.1.2). Catalysed by maleylacetoacetate isomerase: gstz1.L (496168).
(5) 4-Fumarylacetoacetate => Acetoacetate + Fumarate. Acetoacetate + Fumarate <=> 4-Fumarylacetoacetate + H2O (R01364, EC 3.7.1.2). Catalysed by fumarylacetoacetase: fah.S (108712299), fah.L (380150).

Catecholamine biosynthesis, tyrosine => dopamine => noradrenaline => adrenaline (module M00042, complete in this genome):
(1) L-Tyrosine => 3,4-Dihydroxy-L-phenylalanine. L-Tyrosine + Oxygen <=> 3,4-Dihydroxy-L-phenylalanine + H2O (R00731, EC 1.14.18.1). Catalysed by tyrosinase: 100158309, 108704650, tyr.L (108708762), 108710021, 108719638, 108719639, 121395206. Alternatively: Tetrahydrobiopterin + L-Tyrosine + Oxygen <=> 3,4-Dihydroxy-L-phenylalanine + Dihydrobiopterin + H2O (R01815, EC 1.14.16.2). Catalysed by tyrosine 3-monooxygenase: th.S (100037248), th2.L (108710245), th.L (108713461).
(2) 3,4-Dihydroxy-L-phenylalanine => Dopamine. 3,4-Dihydroxy-L-phenylalanine <=> Dopamine + CO2 (R02080, EC 4.1.1.28). Catalysed by aromatic-L-amino-acid/L-tryptophan decarboxylase: ddc.L (100126640).
(3) Dopamine => L-Noradrenaline. Dopamine + 2 Ascorbate + Oxygen <=> L-Noradrenaline + 2 Monodehydroascorbate + H2O (R02535, EC 1.14.17.1). Catalysed by dopamine beta-monooxygenase: dbh.L (108698178), dbh.S (108699900).
(4) L-Noradrenaline => L-Adrenaline. S-Adenosyl-L-methionine + L-Noradrenaline <=> S-Adenosyl-L-homocysteine + L-Adrenaline (R02533, EC 2.1.1.28). Catalysed by phenylethanolamine N-methyltransferase: pnmt.L (108700775), pnmt.S (108702360).

Thyroid hormone biosynthesis, tyrosine => triiodothyronine/thyroxine (module M00043, complete in this genome):
(1) L-Tyrosine => 3-Iodo-L-tyrosine. Hydroiodic acid + 3-Iodo-L-tyrosine <=> Iodine + L-Tyrosine (R03539, EC 1.11.1.8). Catalysed by thyroid peroxidase: tpo.S (100049788).
(2) 3-Iodo-L-tyrosine => 3,5-Diiodo-L-tyrosine. Hydroiodic acid + 3,5-Diiodo-L-tyrosine <=> 3-Iodo-L-tyrosine + Iodine (R03973, EC 1.11.1.8). Catalysed by thyroid peroxidase: tpo.S.
(3) 3,5-Diiodo-L-tyrosine => Triiodothyronine. 3-Iodo-L-tyrosine + 3,5-Diiodo-L-tyrosine + Hydrogen peroxide <=> Triiodothyronine + Dehydroalanine + 2 H2O (R03953, EC 1.11.1.8). Catalysed by thyroid peroxidase: tpo.S.
(4) From the product of step 2: 3,5-Diiodo-L-tyrosine => Thyroxine. 2 3,5-Diiodo-L-tyrosine + Hydrogen peroxide <=> Thyroxine + Dehydroalanine + 2 H2O (R03208, EC 1.11.1.8). Catalysed by thyroid peroxidase: tpo.S.

Further reactions:
3,4-Dihydroxyphenylacetaldehyde => 3,4-Dihydroxyphenylacetate. 3,4-Dihydroxyphenylacetaldehyde + NAD+ + H2O <=> 3,4-Dihydroxyphenylacetate + NADH + H+ (R03300, EC 1.2.1.5). Catalysed by aldehyde dehydrogenase (NAD(P)+): aldh3b2.L (108711844), aldh3b1.L (447062).
3,4-Dihydroxyphenylacetate => Homovanillate. S-Adenosyl-L-methionine + 3,4-Dihydroxyphenylacetate <=> S-Adenosyl-L-homocysteine + Homovanillate (R03304, EC 2.1.1.6). Catalysed by catechol O-methyltransferase: 108698094, comt.2.S (108707135), tomt.S (108710088), comt.L (379402), 447781, comt.S (779254).
3,4-Dihydroxyphenylacetaldehyde => 3,4-Dihydroxyphenylacetate. 3,4-Dihydroxyphenylacetaldehyde + NADP+ + H2O <=> 3,4-Dihydroxyphenylacetate + NADPH + H+ (R03302, EC 1.2.1.5). Catalysed by aldehyde dehydrogenase (NAD(P)+): aldh3b2.L, aldh3b1.L.
L-Dopachrome <=> 5,6-Dihydroxyindole-2-carboxylate (R03673, EC 5.3.3.12). Catalysed by dopachrome tautomerase: dct.L (100381161).
5,6-Dihydroxyindole-2-carboxylate => 5,6-Indolequinone-2-carboxylic acid. 2 5,6-Dihydroxyindole-2-carboxylate + Oxygen <=> 2 5,6-Indolequinone-2-carboxylic acid + 2 H2O (R08965, EC 1.14.18.-). Catalysed by tyrosinase-related protein 1: tyrp1.S (108706951), tyrp1.L (380184).
5,6-Dihydroxyindole => Indole-5,6-quinone. 2 5,6-Dihydroxyindole + Oxygen <=> 2 Indole-5,6-quinone + 2 H2O (R04884, EC 1.14.18.1). Catalysed by tyrosinase: 100158309, 108704650, tyr.L, 108710021, 108719638, 108719639, 121395206.
L-Tyrosine => Tyramine. L-Tyrosine <=> Tyramine + CO2 (R00736, EC 4.1.1.28). Catalysed by aromatic-L-amino-acid/L-tryptophan decarboxylase: ddc.L.
Tyramine => 4-Hydroxyphenylacetaldehyde. Tyramine + H2O + Oxygen <=> 4-Hydroxyphenylacetaldehyde + Ammonia + Hydrogen peroxide (R02382, EC 1.4.3.21, 1.4.3.4). Catalysed by monoamine oxidase: 108708197, maob.S (108709414), maoa.S (108709415), maob.L (446968), maoa.L (495197); primary-amine oxidase: 108702003, aoc3.S (108702723), aoc3.L (446874).
4-Hydroxyphenylacetaldehyde <=> 4-Hydroxyphenylacetate. 4-Hydroxyphenylacetaldehyde + NAD+ + H2O <=> 4-Hydroxyphenylacetate + NADH + H+ (R02695, EC 1.2.1.5). Catalysed by aldehyde dehydrogenase (NAD(P)+): aldh3b2.L, aldh3b1.L.
3-Fumarylpyruvate => Pyruvate + Fumarate. 3-Fumarylpyruvate + H2O <=> Fumarate + Pyruvate (R01085, EC 3.7.1.5). Catalysed by acylpyruvate hydrolase: fahd1.L (108701672).
Gentisate aldehyde => 2,5-Dihydroxybenzoate. 2,5-Dihydroxybenzoate + Hydrogen peroxide <=> Gentisate aldehyde + Oxygen + H2O (R02657, EC 1.2.3.1). Catalysed by aldehyde oxidase: aox1.L (108701447), 108701448, aox3.L (108701449), aox1.S (444490).
4-Hydroxyphenylacetaldehyde <=> 4-Hydroxyphenylacetate. 4-Hydroxyphenylacetaldehyde + NADP+ + H2O <=> 4-Hydroxyphenylacetate + NADPH + H+ (R02697, EC 1.2.1.5). Catalysed by aldehyde dehydrogenase (NAD(P)+): aldh3b2.L, aldh3b1.L.
L-Tyrosine => Dopaquinone. 3,4-Dihydroxy-L-phenylalanine + L-Tyrosine + Oxygen <=> Dopaquinone + 3,4-Dihydroxy-L-phenylalanine + H2O (R02078, EC 1.14.18.1). Catalysed by tyrosinase: 100158309, 108704650, tyr.L, 108710021, 108719638, 108719639, 121395206.
3-(4-Hydroxyphenyl)pyruvate <=> 2-Hydroxy-3-(4-hydroxyphenyl)propenoate (R03342, EC 5.3.2.1). Catalysed by phenylpyruvate tautomerase: mif.L (399041).
Dopamine => 3,4-Dihydroxyphenylacetaldehyde. Dopamine + H2O + Oxygen <=> 3,4-Dihydroxyphenylacetaldehyde + Ammonia + Hydrogen peroxide (R04300, EC 1.4.3.21, 1.4.3.4). Catalysed by monoamine oxidase: 108708197, maob.S, maoa.S, maob.L, maoa.L; primary-amine oxidase: 108702003, aoc3.S, aoc3.L.
Dopamine => 3-Methoxytyramine. S-Adenosyl-L-methionine + Dopamine <=> S-Adenosyl-L-homocysteine + 3-Methoxytyramine (R04301, EC 2.1.1.6). Catalysed by catechol O-methyltransferase: 108698094, comt.2.S, tomt.S, comt.L, 447781, comt.S.
3-Methoxytyramine => 3-Methoxy-4-hydroxyphenylacetaldehyde. 3-Methoxytyramine + H2O + Oxygen <=> 3-Methoxy-4-hydroxyphenylacetaldehyde + Hydrogen peroxide + Ammonia (R04890, EC 1.4.3.4). Catalysed by monoamine oxidase: 108708197, maob.S, maoa.S, maob.L, maoa.L.
3-Methoxy-4-hydroxyphenylacetaldehyde => Homovanillate. 3-Methoxy-4-hydroxyphenylacetaldehyde + NAD+ + H2O <=> Homovanillate + NADH + H+ (R04888, EC 1.2.1.5). Catalysed by aldehyde dehydrogenase (NAD(P)+): aldh3b2.L, aldh3b1.L.
3-Methoxy-4-hydroxyphenylacetaldehyde => Homovanillate. 3-Methoxy-4-hydroxyphenylacetaldehyde + NADP+ + H2O <=> Homovanillate + NADPH + H+ (R04889, EC 1.2.1.5). Catalysed by aldehyde dehydrogenase (NAD(P)+): aldh3b2.L, aldh3b1.L.
L-Noradrenaline => 3,4-Dihydroxymandelaldehyde. L-Noradrenaline + H2O + Oxygen <=> 3,4-Dihydroxymandelaldehyde + Ammonia + Hydrogen peroxide (R02532, EC 1.4.3.4). Catalysed by monoamine oxidase: 108708197, maob.S, maoa.S, maob.L, maoa.L.
3,4-Dihydroxymandelaldehyde <=> 3,4-Dihydroxymandelate. 3,4-Dihydroxymandelaldehyde + NAD+ + H2O <=> 3,4-Dihydroxymandelate + NADH + H+ (R04882, EC 1.2.1.5). Catalysed by aldehyde dehydrogenase (NAD(P)+): aldh3b2.L, aldh3b1.L.
3,4-Dihydroxymandelate <=> 3-Methoxy-4-hydroxymandelate. S-Adenosyl-L-methionine + 3,4-Dihydroxymandelate <=> S-Adenosyl-L-homocysteine + 3-Methoxy-4-hydroxymandelate (R04887, EC 2.1.1.6). Catalysed by catechol O-methyltransferase: 108698094, comt.2.S, tomt.S, comt.L, 447781, comt.S.
3,4-Dihydroxymandelaldehyde <=> 3,4-Dihydroxymandelate. 3,4-Dihydroxymandelaldehyde + NADP+ + H2O <=> 3,4-Dihydroxymandelate + NADPH + H+ (R04883, EC 1.2.1.5). Catalysed by aldehyde dehydrogenase (NAD(P)+): aldh3b2.L, aldh3b1.L.
L-Noradrenaline => L-Normetanephrine. S-Adenosyl-L-methionine + L-Noradrenaline <=> S-Adenosyl-L-homocysteine + L-Normetanephrine (R02534, EC 2.1.1.6). Catalysed by catechol O-methyltransferase: 108698094, comt.2.S, tomt.S, comt.L, 447781, comt.S.
L-Normetanephrine => 3-Methoxy-4-hydroxyphenylglycolaldehyde. L-Normetanephrine + H2O + Oxygen <=> 3-Methoxy-4-hydroxyphenylglycolaldehyde + Ammonia + Hydrogen peroxide (R04893, EC 1.4.3.4). Catalysed by monoamine oxidase: 108708197, maob.S, maoa.S, maob.L, maoa.L.
3-Methoxy-4-hydroxyphenylglycolaldehyde => 3-Methoxy-4-hydroxymandelate. 3-Methoxy-4-hydroxyphenylglycolaldehyde + NAD+ + H2O <=> 3-Methoxy-4-hydroxymandelate + NADH + H+ (R04891, EC 1.2.1.5). Catalysed by aldehyde dehydrogenase (NAD(P)+): aldh3b2.L, aldh3b1.L.
3-Methoxy-4-hydroxyphenylglycolaldehyde => 3-Methoxy-4-hydroxymandelate. 3-Methoxy-4-hydroxyphenylglycolaldehyde + NADP+ + H2O <=> 3-Methoxy-4-hydroxymandelate + NADPH + H+ (R04892, EC 1.2.1.5). Catalysed by aldehyde dehydrogenase (NAD(P)+): aldh3b2.L, aldh3b1.L.
L-Adrenaline => 3,4-Dihydroxymandelaldehyde. L-Adrenaline + H2O + Oxygen <=> 3,4-Dihydroxymandelaldehyde + Methylamine + Hydrogen peroxide (R02919, EC 1.4.3.4). Catalysed by monoamine oxidase: 108708197, maob.S, maoa.S, maob.L, maoa.L.
L-Adrenaline => L-Metanephrine. S-Adenosyl-L-methionine + L-Adrenaline <=> S-Adenosyl-L-homocysteine + L-Metanephrine (R02920, EC 2.1.1.6). Catalysed by catechol O-methyltransferase: 108698094, comt.2.S, tomt.S, comt.L, 447781, comt.S.
L-Metanephrine => 3-Methoxy-4-hydroxyphenylglycolaldehyde. L-Metanephrine + H2O + Oxygen <=> 3-Methoxy-4-hydroxyphenylglycolaldehyde + Hydrogen peroxide + Methylamine (R04894, EC 1.4.3.4). Catalysed by monoamine oxidase: 108708197, maob.S, maoa.S, maob.L, maoa.L.
3,4-Dihydroxyphenylethyleneglycol <=> 3,4-Dihydroxymandelaldehyde. 3,4-Dihydroxyphenylethyleneglycol + NAD+ <=> 3,4-Dihydroxymandelaldehyde + NADH + H+ (R04880, EC 1.1.1.1). Catalysed by S-(hydroxymethyl)glutathione dehydrogenase / alcohol dehydrogenase: adh5.L (445841); alcohol dehydrogenase 1/7: 108706741, adh6.S (108706912), adh1.L (108710849), adh1c.L (121403102), adh4.L (379488), adh1b.S (398377), adh1c.S (398993), adh6.L (432021), adh1b.L (432057), MGC83376 (444547), adh7.S (446738), adh1a.S (733285).
3,4-Dihydroxyphenylethyleneglycol => 3-Methoxy-4-hydroxyphenylethyleneglycol. S-Adenosyl-L-methionine + 3,4-Dihydroxyphenylethyleneglycol <=> S-Adenosyl-L-homocysteine + 3-Methoxy-4-hydroxyphenylethyleneglycol (R04881, EC 2.1.1.6). Catalysed by catechol O-methyltransferase: 108698094, comt.2.S, tomt.S, comt.L, 447781, comt.S.

Modules complete in this genome:
Thyroid hormone biosynthesis, tyrosine => triiodothyronine/thyroxine (M00043)
Catecholamine biosynthesis, tyrosine => dopamine => noradrenaline => adrenaline (M00042)
Tyrosine degradation, tyrosine => homogentisate (M00044)
